MapMan bin: RNA biosynthesis > transcriptional regulation > transcription factor (TCP)
Species: Brachypodium distachyon
Database: MapMan bin assignment (PLAZA 5.0)
Identifier: 15.5.19
Parent bin: RNA biosynthesis > transcriptional regulation

Genes assigned to this bin (20):
- LOC100822452 (transcription factor TCP7)
- LOC100827523 (transcription factor PCF6)
- LOC100827760 (transcription factor PCF5)
- LOC100827829 (transcription factor PCF3)
- LOC100827968 (transcription factor TCP20)
- LOC100828254 (transcription factor TCP21)
- LOC100829942 (transcription factor PCF2)
- LOC100831334 (transcription factor TCP24)
- LOC100831687 (transcription factor TEOSINTE BRANCHED 1)
- LOC100831781 (uncharacterized LOC100831781)
- LOC100832369 (transcription factor PCF2)
- LOC100833697 (transcription factor TCP15)
- LOC100833785 (transcription factor PCF6)
- LOC100834650 (transcription factor PCF6)
- LOC100836298 (transcription factor TCP15)
- LOC100838536 (transcription factor PCF8)
- LOC100844745 (transcription factor PCF1)
- LOC104583882 (transcription factor TCP7-like)
- LOC104585056 (transcription factor PCF3)
- LOC106866458 (transcription factor TB1)
